Redox homeostasis > ascorbate-based redox regulation > ascorbate metabolism > L-galactose biosynthesis pathway > L-galactono-1,4-lactone dehydrogenase (GLDH)
Tripterygium wilfordii, MapMan bin assignment (PLAZA 5.0)

Identifier: 10.5.6.1.8
Parent bin: Redox homeostasis > ascorbate-based redox regulation > ascorbate metabolism > L-galactose biosynthesis pathway

Genes assigned to this bin (1):
- TWI77G0538
